Organism: Sinimarinibacterium flocculans. Proteins placed by automatic annotation (unreviewed entries).

Sub-pathway: phenylpyruvate from prephenate
Step 1 of 1: prephenate dehydratase (EC 4.2.1.51); chorismate mutase (EC 5.4.99.5). Genes: C8D93_101580 (A0A318EH26)
  prephenate + H(+) = 3-phenylpyruvate + CO2 + H2O [RHEA:21648]
  chorismate = prephenate [RHEA:13897]

Pathway: L-phenylalanine biosynthesis (amino-acid biosynthesis) in Sinimarinibacterium flocculans.
